EMBL GEMs Cyclobacterium halophilum IBRC M 10761: Glycolysis
Organism: Cyclobacterium halophilum IBRC M 10761
3 reactions and 3 genes.
The model file names no subsystems; reactions are grouped by the subsystem or pathway that their identifiers have in BiGG, VMH, KEGG or MetaCyc, so a group may be only a fragment of its pathway.

- ATP + 2 H+ + 2-Dehydro-D-gluconate -> ADP + 6-Phospho-2-dehydro-D-gluconate in the cytosol. Dehydrogluconokinase (EC 2.7.1.13), no gene assigned.
- NADPH + 6-Phospho-2-dehydro-D-gluconate <-> 6-Phospho-D-gluconate + 2 H+ + NADP+ in the cytosol. Phosphogluconate 2 dehydrogenase (EC 1.1.1.43), encoded by WP_092177783.1.
- FAD [cytosol] + D-Gluconate [periplasm] <-> FADH2 [cytosol] + 2-Dehydro-D-gluconate [periplasm]. GADktpp (EC 1.1.99.3), encoded by WP_092168008.1 and WP_092170725.1.